One subsystem of Pfuscoglaucum (Penicillium-GEMs), a genome-scale metabolic model of Penicillium fuscoglaucum: 5 reactions and 10 genes.
The model file names no subsystems; reactions are grouped by the subsystem or pathway that their identifiers have in BiGG, VMH, KEGG or MetaCyc, so a group may be only a fragment of its pathway.

1. Tiglyl-CoA hydratase
   (2S,3S)-3-hydroxy-2-methylbutanoyl-CoA <-> H2O + (E)-2-methylcrotonoyl-CoA  (CCO-CYTOSOL)
   Genes: PfusFM041S077-1g10082

2. no name ENZRXN-13085
   H+ + an oxidized electron-transfer flavoprotein + 2-methylbutanoyl-CoA <-> (E)-2-methylcrotonoyl-CoA + a reduced electron-transfer flavoprotein  (CCO-CYTOSOL)
   Genes: PfusFM041S032-2g06062

3. no name ENZRXN-12238
   (2S,3S)-3-hydroxy-2-methylbutanoyl-CoA + NAD+ <-> 2-methylacetoacetyl-CoA + NADH + H+  (CCO-CYTOSOL)
   Genes: PfusFM041S020-2g04366

4. no name ENZRXN-12259
   coenzyme A + 2-methylacetoacetyl-CoA <-> propanoyl-CoA + acetyl-CoA  (CCO-CYTOSOL)
   Genes: PfusFM041S016-2g03709 or PfusFM041S030-1g05796

5. (S)-3-methyl-2-oxopentanoate dehydrogenase (acylating)
   NAD+ + (S)-3-methyl-2-oxopentanoate + coenzyme A <-> NADH + 2-methylbutanoyl-CoA + CO2  (CCO-CYTOSOL)
   Genes: (PfusFM041S060-1g08854) and (PfusFM041S018-1g03934 or PfusFM041S071-2g09734) and (PfusFM041S069-1g09571) and (PfusFM041S155-1g13002)

Subsystem: L-isoleucine degradation I